Nitrogen metabolism - Candidatus Sulfurimonas baltica
KEGG pathway sbal00910
Organism: Candidatus Sulfurimonas baltica (Prokaryotes > Bacteria > Campylobacterota > Sulfurimonas)
Derived from the reference map by orthology, which does not show that the pathway is active here.
Class: Metabolism > Energy metabolism

The biological process of the nitrogen cycle is a complex interplay among different microorganisms catalyzing different reactions, where nitrogen is found in various oxidation states ranging from +5 in nitrate to -3 in ammonia. The core nitrogen cycle involves four reduction pathways and two oxidation pathways. Nitrogen fixation is the process of reducing atmospheric molecular nitrogen to ammonia, a biologically useful reduced form incorporated into amino acids and other vital compounds. The ability of fixing atmospheric nitrogen by the nitrogenase enzyme complex is present in restricted prokaryotes (diazotrophs). The other reduction pathways are assimilatory nitrate reduction and dissimilatory nitrate reduction both for conversion to ammonia, and denitrification. Denitrification is a respiration in which nitrate or nitrite is reduced as a terminal electron acceptor under low oxygen or anoxic conditions, producing gaseous nitrogen compounds (N2, NO and N2O) to the atmosphere. The two oxidation pathways are nitrification and anaerobic ammonium oxidation (anammox). Nitrification is the oxidation of ammonia (NH3) with oxygen into nitrite followed by the oxidation of nitrite into nitrate. The first step is performed by ammonia-oxidizing microorganisms (e.g., Nitrosomonas and Nitrosococcus) and the second step by nitrite-oxidizing microorganisms (e.g., Nitrobacter). Anammox is a biochemical process of oxidizing ammonium (NH4+) into dinitrogen gas (N2) using nitrite as an electron acceptor. It occurs in the anammoxosome, a membrane bound compartment inside the cytoplasm, of anammox bacteria (e.g., Planctomycetes).

Assimilatory nitrate reduction, nitrate => ammonia (module M00531, complete in this genome):
Step 1: Nitrate => Nitrite. Nitrite + H2O + 2 Oxidized ferredoxin <=> Nitrate + 2 Reduced ferredoxin (R00791, EC 1.7.7.2). Catalysed by ferredoxin-nitrate reductase: HUE88_07460, HUE88_08890. Alternatively: Nitrite + Acceptor + H2O <=> Nitrate + Reduced acceptor (R00798, EC 1.7.99.-). Catalysed by nitrate reductase (cytochrome): napA (HUE88_02595); nitrate reductase (cytochrome), electron transfer subunit: HUE88_02580.
Step 2: Nitrite => Ammonia. Ammonia + 2 H2O + 6 Oxidized ferredoxin <=> Nitrite + 6 Reduced ferredoxin + 6 H+ (R00790, EC 1.7.7.1). Catalysed by ferredoxin-nitrite reductase: HUE88_07480.

Dissimilatory nitrate reduction, nitrate => ammonia (module M00530, complete in this genome):
Step 1: Nitrate => Nitrite. Reaction R00798 (napA, HUE88_02580), as in step 1 of module M00531. Alternatively: 2 Ferrocytochrome + Nitrate <=> 2 Ferricytochrome + Nitrite + H2O (R03071, EC 1.9.6.1). Catalysed by nitrate reductase (cytochrome): napA.
Step 2: Nitrite => Ammonia. Ammonia + 2 H2O + 6 Ferricytochrome c <=> Nitrite + 6 Ferrocytochrome c + 6 H+ (R05712, EC 1.7.2.2). Catalysed by nitrite reductase (cytochrome c-552): nrfA (HUE88_01825); cytochrome c nitrite reductase small subunit: nrfH (HUE88_01830).

Further reactions:
  Nitrogen => Ammonia. 16 ATP + Nitrogen + 8 Reduced ferredoxin + 8 H+ + 16 H2O <=> 16 Orthophosphate + 16 ADP + 8 Oxidized ferredoxin + 2 Ammonia + Hydrogen (R05185, EC 1.18.6.1). Catalysed by nitrogenase molybdenum-iron protein alpha chain: nifD (HUE88_05610); nitrogenase iron protein NifH: nifH (HUE88_05600); nitrogenase molybdenum-iron protein beta chain: nifK (HUE88_05615).
  Nitric oxide => Nitrous oxide. 2 Nitric oxide + 2 Ferrocytochrome c + 2 H+ <=> Nitrous oxide + 2 Ferricytochrome c + H2O (R00294, EC 1.7.2.5). Catalysed by nitric oxide reductase subunit C: HUE88_08820; nitric oxide reductase subunit B: HUE88_08825.
  Ammonia => L-Glutamine. ATP + L-Glutamate + Ammonia <=> ADP + Orthophosphate + L-Glutamine (R00253, EC 6.3.1.2). Catalysed by glutamine synthetase: glnA (HUE88_12215).
  L-Glutamate <=> Ammonia. L-Glutamate + NADP+ + H2O <=> 2-Oxoglutarate + Ammonia + NADPH + H+ (R00248, EC 1.4.1.13, 1.4.1.4). Catalysed by glutamate dehydrogenase (NADP+): gdhA (HUE88_02850); glutamate synthase (NADPH) large chain: gltB (HUE88_05335); glutamate synthase (NADPH) small chain: HUE88_05340.
  L-Glutamine => L-Glutamate. 2 L-Glutamate + NADP+ <=> L-Glutamine + 2-Oxoglutarate + NADPH + H+ (R00114, EC 1.4.1.13). Catalysed by glutamate synthase (NADPH) large chain: gltB; glutamate synthase (NADPH) small chain: HUE88_05340.
  CO2 => HCO3-. HCO3- + H+ <=> CO2 + H2O (R10092, EC 4.2.1.1). Catalysed by carbonic anhydrase: HUE88_00715; carbonic anhydrase: HUE88_06990; carbonic anhydrase: HUE88_02255.
  2-Nitropropane => Nitrite. Ethylnitronate + Oxygen + Reduced FMN <=> Acetaldehyde + Nitrite + FMN + H2O (R00025, EC 1.13.12.16). Catalysed by nitronate monooxygenase: HUE88_08785.
  Nitrile => Ammonia. Nitrile + 2 H2O <=> Carboxylate + Ammonia (R00540, EC 3.5.5.1). Catalysed by nitrilase: HUE88_08500.

Other genes on the map:
  HUE88_07470: NarK/NasA family nitrate transporter [K02575]

Modules complete in this genome:
  Assimilatory nitrate reduction, nitrate => ammonia (M00531)
  Dissimilatory nitrate reduction, nitrate => ammonia (M00530)
  Nitrogen fixation, nitrogen => ammonia (M00175)
